Organism: Tripterygium wilfordii
Source: MapMan bin assignment (PLAZA 5.0)

Component (3):
TWI38G2035, TWI53G1691, TWI75G1432

MapMan bin: DNA damage response > homologous recombination repair (HR) > BRCA1-BARD1 DNA-damage response heterodimer
Identifier: 14.3.1
Parent bin: DNA damage response > homologous recombination repair (HR)
Child terms with annotated genes: DNA damage response > homologous recombination repair (HR) > BRCA1-BARD1 DNA-damage response heterodimer > component BRCA1/BARD1 (3)
